Phenylacetate degradation in Amycolatopsis methanolica 239

Class: Aromatic compound metabolism. Proteins placed by automatic annotation (unreviewed entries).

Member: phenylacetate--CoA ligase (EC 6.2.1.30). Genes: paaK (AMETH_5229, A0A076N2E9)
  2-phenylacetate + ATP + CoA = phenylacetyl-CoA + AMP + diphosphate [RHEA:20956]
